# Flagellar assembly - Rhodopseudomonas palustris BisB18
KEGG pathway rpc02040
Organism: Rhodopseudomonas palustris BisB18 (Prokaryotes > Bacteria > Alphaproteobacteria > Rhodopseudomonas)
The steps and any description are KEGG's general ones. This genome's genes are matched to them by orthology.
Class: Cellular Processes > Cell motility

Genes
- RPC_0415: sigma-54 (RpoN) [K03092]
- RPC_0866: flagellin-like [K02406]
- RPC_0867: flagellar hook-associated 2-like [K02407]
- RPC_0868: flagellar protein FliS [K02422]
- RPC_0870: flagellar hook capping protein [K02389]
- RPC_0871: flagellar basal body FlaE [K02390]
- RPC_0874: Flagellar hook-associated protein [K02396]
- RPC_0875: putative flagellar hook-associated protein 3 FlgL [K02397]
- RPC_0941: flagellar M-ring protein FliF [K02409]
- RPC_0942: flagellar motor switch protein FliG [K02410]
- RPC_0943: putative flagellar assembly protein FliH [K02411]
- RPC_0944: Flagellar motor switch FliN [K02417]
- RPC_0945: two component, sigma54 specific, transcriptional regulator, Fis family [K10943]
- RPC_0971: sigma 70 (RpoD) [K03086]
- RPC_0985: flagellar hook capping protein [K02389]
- RPC_0986: flagellar hook-length control protein [K02414]
- RPC_1086: ATPase FliI/YscN [K02412; EC 7.4.2.8]
- RPC_1087: flagellar basal body rod protein [K02391]
- RPC_1088: chemotaxis protein [K02556]
- RPC_1089: flagellar motor switch protein FliM [K02416]
- RPC_1091: surface presentation of antigens (SPOA) protein [K02417]
- RPC_1092: flagellar motor switch protein FliG [K02410]
- RPC_1093: flagellar biosynthetic protein FlhB [K02401]
- RPC_1094: flagellar basal body rod protein [K02387]
- RPC_1095: flagellar basal-body rod protein FlgC [K02388]
- RPC_1096: flagellar hook-basal body complex protein FliE [K02408]
- RPC_1097: Flagellar basal-body rod FlgG [K02392]
- RPC_1098: Flageller protein FlgA [K02386]
- RPC_1099: flagellar P-ring protein [K02394]
- RPC_1101: flagellar L-ring protein [K02393]
- RPC_1102: flagellar basal body-associated protein FliL [K02415]
- RPC_1103: flagellar biosynthetic protein FliP [K02419]
- RPC_1104: flagellin-like [K02406]
- RPC_1105: flagellar M-ring protein FliF [K02409]
- RPC_1107: OmpA/MotB [K02557]
- RPC_1108: putative chemotaxis protein precursor [K10564]
- RPC_1109: putative chemotaxis MotD protein [K10565]
- RPC_1111: flagellar basal body FlaE [K02390]
- RPC_1112: Flagellar hook-associated protein [K02396]
- RPC_1113: putative flagellar hook-associated protein [K02397]
- RPC_1116: flagellar hook capping protein [K02389]
- RPC_1117: flagellar biosynthetic protein FliQ [K02420]
- RPC_1118: flagellar biosynthesis protein FlhA [K02400]
- RPC_1119: type III secretion system inner membrane R protein [K02421]
- RPC_1121: conserved hypothetical protein [K02395]
- RPC_1485: protein of unknown function DUF1078-like [K02390]
- RPC_1486: Flagellar hook-associated protein [K02396]
- RPC_1487: conserved hypothetical protein [K02397]
- RPC_1488: conserved hypothetical protein [K02406]
- RPC_1489: conserved hypothetical protein [K02406]
- RPC_1490: protein of unknown function DUF1522 [K02406]
- RPC_1496: conserved hypothetical protein [K02395]
- RPC_1497: flagellar P-ring protein [K02394]
- RPC_1504: flagellar L-ring protein [K02393]
- RPC_1505: Flageller protein FlgA [K02386]
- RPC_1506: Flagellar basal-body rod FlgG [K02392]
- RPC_1507: flagellar basal body rod protein [K02391]
- RPC_1508: flagellar basal body-associated protein FliL [K02415]
- RPC_1509: flagellar motor switch protein FliM [K02416]
- RPC_1515: flagellar biosynthetic protein FliP [K02419]
- RPC_1516: conserved hypothetical protein [K02418]
- RPC_1517: flagellar basal body rod protein [K02387]
- RPC_1518: flagellar basal-body rod protein FlgC [K02388]
- RPC_1519: flagellar hook-basal body complex protein FliE [K02408]
- RPC_1520: flagellar biosynthetic protein FliQ [K02420]
- RPC_1521: flagellar biosynthetic protein FliR [K02421]
- RPC_1522: flagellar biosynthetic protein FlhB [K02401]
- RPC_2012: conserved hypothetical protein [K02406]
- RPC_2013: protein of unknown function DUF1078-like [K02390]
- RPC_2014: Flagellar hook-associated protein [K02396]
- RPC_2015: hypothetical protein [K02397]
- RPC_2100: MotA/TolQ/ExbB proton channel [K02556]
- RPC_2101: OmpA/MotB [K02557]
- RPC_2459: OmpA/MotB [K02557]
- RPC_3347: surface presentation of antigens (SPOA) protein [K02417]
- RPC_4225: flagellar biosynthesis protein FlhA [K02400]
- RPC_4231: Flagellar export FliJ [K02413]
- RPC_4232: ATPase FliI/YscN [K02412; EC 7.4.2.8]

Related pathways
- Bacterial chemotaxis; Bacterial secretion system
